A KEGG organism pathway
Organism: Halomonas profundus (Prokaryotes > Bacteria > other Gammaproteobacteria > Halomonas)
Derived from the reference map by orthology, which does not show that the pathway is active here.

## Genes
* secA (LMS44_08850): preprotein translocase subunit SecA [K03070; EC 7.4.2.8]
* secB (LMS44_00170): protein-export chaperone SecB [K03071]
* secD (LMS44_03110): preprotein translocase subunit SecD [K03072]
* secE (LMS44_00880): preprotein translocase subunit SecE [K03073]
* secF (LMS44_03105): preprotein translocase subunit SecF [K03074]
* secG (LMS44_01780): preprotein translocase subunit SecG [K03075]
* secY (LMS44_01045): preprotein translocase subunit SecY [K03076]
* ffh (LMS44_02130): signal recognition particle protein [K03106; EC 3.6.5.4]
* ftsY (LMS44_02245): signal recognition particle-docking protein FtsY [K03110]
* tatA (LMS44_17805): sec-independent protein translocase protein TatA [K03116]
* tatB (LMS44_17810): sec-independent protein translocase protein TatB [K03117]
* tatC (LMS44_17815): sec-independent protein translocase protein TatC [K03118]
* yajC (LMS44_03115): preprotein translocase subunit YajC [K03210]
* yidC (LMS44_23920): membrane protein insertase YidC [K03217]
* sctJ (LMS44_21505): type III secretion protein J [K03222]
* sctL (LMS44_21495): type III secretion protein L [K03223]
* LMS44_21490: FliI/YscN family ATPase [K03224; EC 7.4.2.8]
* sctQ (LMS44_21480): type III secretion protein Q [K03225]
* sctR (LMS44_21475): type III secretion protein R [K03226]
* sctT (LMS44_21465): type III secretion protein T [K03228]
* sctV (LMS44_21540): type III secretion protein V [K03230]
* tssM (LMS44_18685): type VI secretion system protein ImpL [K11891]
* icmH (LMS44_18710): type VI secretion system protein ImpK [K11892]
* vgrG (LMS44_05050): type VI secretion system secreted protein VgrG [K11904]
* vgrG (LMS44_18675): type VI secretion system secreted protein VgrG [K11904]
* vgrG (LMS44_23275): type VI secretion system secreted protein VgrG [K11904]
* tssJ (LMS44_18720): type VI secretion system protein VasD [K11906]
* tssH (LMS44_18705): type VI secretion system protein VasG [K11907]
* LMS44_06280: TolC family outer membrane protein [K12340]

Name of this pathway: Bacterial secretion system - Halomonas profundus
KEGG pathway hpro03070
Class: Environmental Information Processing > Membrane transport

Gram-negative bacteria secrete a wide range of proteins whose functions include biogenesis of organelles, such as pilli and flagella, nutrient acquisition, virulence, and efflux of drugs and other toxins. Six distinct secretion systems have been shown to mediate protein export through the inner and outer membranes of Gram-negative bacteria. These pathways are highly conserved throughout the Gram-negative bacterial species. In Gram-positive bacteria, secreted proteins are commonly translocated across the single membrane by the Sec pathway or the two-arginine (Tat) pathway.
